# glycogen storage disease type Ib pathway

Organism: Mus musculus
Source: Rat Genome Database Pathway Ontology annotations
Evidence codes: ISO sequence orthology

One of the two forms of the type I glycogen storage disease pathway involving glucose-6-phosphate, here due to mutations affecting the glucose-6-phosphate transporter. It is characterized by the accumulation of glycogen in particular organs and tissues.

Genes annotated directly: ISO from SMPDB (21):
Fbp1, Tpi1, Aldoa, Bpgm, Pck1, Pgm1, Gpi1, Pcx, G6pc1, Mdh2, Slc37a4, Pgam2, Pgam1, Galm, Mpc1, Slc25a11, Eno1, Gapdh, Pank1, Hk2, Slc2a2

Identifier: PW:0001993
Synonyms: glucose-6-phosphate transport defect pathway; glycogen storage disease pathway, type IB
Parent terms: is a glycogen storage disease pathway
